26 > 11 > 1 > 1 > 1 > 1
Solanum tuberosum, MapMan bin assignment (Mercator4 v7, UniTato)

Identifier: 26.11.1.1.1.1
Parent bin: 26 > 11 > 1 > 1 > 1

Genes assigned to this bin (2):
- Soltu.DM.02G013960
- Soltu.DM.02G013980
